A KEGG organism pathway
Organism: Myxococcus sp. MxC21-1 (Prokaryotes > Bacteria > Myxococcota > Myxococcus)
Genes are placed on KEGG's reference pathway by orthology. The organism may not use every step.

## Reaction sequence 1 (genes listed for only part of it)
1) AMP => IMP. Reaction R00181. No gene is listed for this step.
2) IMP => Inosine. IMP + H2O <=> Inosine + Orthophosphate (R01126, EC 3.1.3.5). Catalysed by 5'/3'-nucleotidase: surE (QEG98_23965); 5'-nucleotidase / UDP-sugar diphosphatase: QEG98_11795, QEG98_14095, QEG98_23390.
3) From the substrate of step 1: AMP => Adenosine. AMP + H2O <=> Adenosine + Orthophosphate (R00183, EC 3.1.3.5). Catalysed by 5'/3'-nucleotidase: surE; 5'-nucleotidase / UDP-sugar diphosphatase: QEG98_11795, QEG98_14095, QEG98_23390.
4) Adenosine => Inosine. Adenosine + H2O <=> Inosine + Ammonia (R01560, EC 3.5.4.4). Catalysed by adenosine deaminase: add (QEG98_08535), QEG98_16220; purine-nucleoside/S-methyl-5'-thioadenosine phosphorylase / adenosine deaminase: pgeF (QEG98_16035).
5) Inosine <=> Hypoxanthine. Inosine + Orthophosphate <=> Hypoxanthine + alpha-D-Ribose 1-phosphate (R01863, EC 2.4.2.1). Catalysed by purine-nucleoside phosphorylase: deoD (QEG98_12165); purine-nucleoside/S-methyl-5'-thioadenosine phosphorylase / adenosine deaminase: pgeF.
6) Hypoxanthine => Xanthine. Hypoxanthine + NAD+ + H2O <=> Xanthine + NADH + H+ (R01768, EC 1.17.1.4). Catalysed by xanthine dehydrogenase small subunit: xdhA (QEG98_16850); xanthine dehydrogenase large subunit: QEG98_16840.
7) Xanthine => Urate. Xanthine + NAD+ + H2O <=> Urate + NADH + H+ (R02103, EC 1.17.1.4). Catalysed by xanthine dehydrogenase small subunit: xdhA; xanthine dehydrogenase large subunit: QEG98_16840.

## Reaction sequence 2
1) IMP => Xanthosine 5'-phosphate. IMP + NAD+ + H2O <=> Xanthosine 5'-phosphate + NADH + H+ (R01130, EC 1.1.1.205). Catalysed by IMP dehydrogenase: guaB (QEG98_20175).
2) Xanthosine 5'-phosphate => GMP. ATP + Xanthosine 5'-phosphate + Ammonia <=> AMP + Diphosphate + GMP (R01230, EC 6.3.5.2). Catalysed by GMP synthase (glutamine-hydrolysing): guaA (QEG98_20165), QEG98_20445, QEG98_30925. Alternatively: ATP + Xanthosine 5'-phosphate + L-Glutamine + H2O <=> AMP + Diphosphate + GMP + L-Glutamate (R01231, EC 6.3.5.2). Catalysed by GMP synthase (glutamine-hydrolysing): guaA, QEG98_20445, QEG98_30925.
3) GMP <=> GDP. ATP + GMP <=> ADP + GDP (R00332, EC 2.7.4.8). Catalysed by guanylate kinase: gmk (QEG98_25415).
4) GDP <=> GTP. ATP + GDP <=> ADP + GTP (R00330, EC 2.7.4.6). Catalysed by nucleoside-diphosphate kinase: ndk (QEG98_18995).

## Reaction sequence 3
1) IMP => N6-(1,2-Dicarboxyethyl)-AMP. GTP + IMP + L-Aspartate <=> GDP + Orthophosphate + N6-(1,2-Dicarboxyethyl)-AMP (R01135, EC 6.3.4.4). Catalysed by adenylosuccinate synthase: QEG98_13875.
2) N6-(1,2-Dicarboxyethyl)-AMP => AMP. N6-(1,2-Dicarboxyethyl)-AMP <=> Fumarate + AMP (R01083, EC 4.3.2.2). Catalysed by adenylosuccinate lyase: purB (QEG98_11150).
3) AMP <=> ADP. ATP + AMP <=> 2 ADP (R00127, EC 2.7.4.3). Catalysed by adenylate kinase: QEG98_17805.
4) ADP <=> ATP. ATP + NDP <=> ADP + Nucleoside triphosphate (R00331, EC 2.7.4.6). Catalysed by nucleoside-diphosphate kinase: ndk.

## Reaction sequence 4
1) ADP => dADP. dADP + Thioredoxin disulfide + H2O <=> Thioredoxin + ADP (R02017, EC 1.17.4.1). Catalysed by ribonucleoside-diphosphate reductase alpha chain: QEG98_15650, QEG98_27465; ribonucleoside-diphosphate reductase beta chain: QEG98_27470.
2) dADP <=> dATP. ATP + dADP <=> ADP + dATP (R01137, EC 2.7.4.6). Catalysed by nucleoside-diphosphate kinase: ndk.
3) New starting compound: GDP => dGDP. dGDP + Thioredoxin disulfide + H2O <=> GDP + Thioredoxin (R02019, EC 1.17.4.1). Catalysed by ribonucleoside-diphosphate reductase alpha chain: QEG98_15650, QEG98_27465; ribonucleoside-diphosphate reductase beta chain: QEG98_27470.
4) dGDP <=> dGTP. ATP + dGDP <=> ADP + dGTP (R01857, EC 2.7.4.6). Catalysed by nucleoside-diphosphate kinase: ndk.
5) New starting compound: CDP => dCDP. dCDP + Thioredoxin disulfide + H2O <=> Thioredoxin + CDP (R02024, EC 1.17.4.1). Catalysed by ribonucleoside-diphosphate reductase alpha chain: QEG98_15650, QEG98_27465; ribonucleoside-diphosphate reductase beta chain: QEG98_27470.
6) dCDP => dCTP. ATP + dCDP <=> ADP + dCTP (R02326, EC 2.7.4.6). Catalysed by nucleoside-diphosphate kinase: ndk.
7) New starting compound: UDP => dUDP. dUDP + Thioredoxin disulfide + H2O <=> Thioredoxin + UDP (R02018, EC 1.17.4.1). Catalysed by ribonucleoside-diphosphate reductase alpha chain: QEG98_15650, QEG98_27465; ribonucleoside-diphosphate reductase beta chain: QEG98_27470.
8) dUDP => dUTP. ATP + dUDP <=> ADP + dUTP (R02331, EC 2.7.4.6). Catalysed by nucleoside-diphosphate kinase: ndk.

## Reaction sequence 5
1) GMP => Guanosine. GMP + H2O <=> Guanosine + Orthophosphate (R01227, EC 3.1.3.5). Catalysed by 5'/3'-nucleotidase: surE; 5'-nucleotidase / UDP-sugar diphosphatase: QEG98_11795, QEG98_14095, QEG98_23390.
2) Guanosine <=> Guanine. Guanosine + Orthophosphate <=> Guanine + alpha-D-Ribose 1-phosphate (R02147, EC 2.4.2.1). Catalysed by purine-nucleoside phosphorylase: deoD; purine-nucleoside/S-methyl-5'-thioadenosine phosphorylase / adenosine deaminase: pgeF.
3) Guanine => Xanthine. Guanine + H2O <=> Xanthine + Ammonia (R01676, EC 3.5.4.3). Catalysed by guanine deaminase: QEG98_29750.
4) Xanthine => Urate. Reaction R02103 (xdhA, QEG98_16840), as in step 7 of reaction sequence 1.

## Reaction sequence 6 (genes listed for only part of it)
1) 5-Phospho-alpha-D-ribose 1-diphosphate + L-Glutamine => 5-Phosphoribosylamine. 5-Phosphoribosylamine + Diphosphate + L-Glutamate <=> L-Glutamine + 5-Phospho-alpha-D-ribose 1-diphosphate + H2O (R01072, EC 2.4.2.14). Catalysed by amidophosphoribosyltransferase: purF (QEG98_06345).
2) 5-Phosphoribosylamine => 5'-Phosphoribosylglycinamide. Reaction R04144. No gene is listed for this step.
3) 5'-Phosphoribosylglycinamide => 5'-Phosphoribosyl-N-formylglycinamide. 10-Formyltetrahydrofolate + 5'-Phosphoribosylglycinamide <=> Tetrahydrofolate + 5'-Phosphoribosyl-N-formylglycinamide (R04325, EC 2.1.2.2). Catalysed by phosphoribosylglycinamide formyltransferase 1: purN (QEG98_14330).
4) 5'-Phosphoribosyl-N-formylglycinamide => 2-(Formamido)-N1-(5'-phosphoribosyl)acetamidine. Reaction R04463. No gene is listed for this step.
5) 2-(Formamido)-N1-(5'-phosphoribosyl)acetamidine => Aminoimidazole ribotide. Reaction R04208. No gene is listed for this step.
6) Aminoimidazole ribotide => 5-Carboxyamino-1-(5-phospho-D-ribosyl)imidazole. ATP + Aminoimidazole ribotide + HCO3- <=> ADP + Orthophosphate + 5-Carboxyamino-1-(5-phospho-D-ribosyl)imidazole (R07404, EC 6.3.4.18). Catalysed by 5-(carboxyamino)imidazole ribonucleotide synthase: purK (QEG98_13425).
7) 5-Carboxyamino-1-(5-phospho-D-ribosyl)imidazole <=> 1-(5-Phospho-D-ribosyl)-5-amino-4-imidazolecarboxylate (R07405, EC 5.4.99.18). Catalysed by 5-(carboxyamino)imidazole ribonucleotide mutase: purE (QEG98_13430).
8) 1-(5-Phospho-D-ribosyl)-5-amino-4-imidazolecarboxylate <=> 1-(5'-Phosphoribosyl)-5-amino-4-(N-succinocarboxamide)-imidazole. ATP + 1-(5-Phospho-D-ribosyl)-5-amino-4-imidazolecarboxylate + L-Aspartate <=> ADP + Orthophosphate + 1-(5'-Phosphoribosyl)-5-amino-4-(N-succinocarboxamide)-imidazole (R04591, EC 6.3.2.6). Catalysed by phosphoribosylaminoimidazole-succinocarboxamide synthase: QEG98_11155.
9) 1-(5'-Phosphoribosyl)-5-amino-4-(N-succinocarboxamide)-imidazole <=> 1-(5'-Phosphoribosyl)-5-amino-4-imidazolecarboxamide. 1-(5'-Phosphoribosyl)-5-amino-4-(N-succinocarboxamide)-imidazole <=> Fumarate + 1-(5'-Phosphoribosyl)-5-amino-4-imidazolecarboxamide (R04559, EC 4.3.2.2). Catalysed by adenylosuccinate lyase: purB.
10) 1-(5'-Phosphoribosyl)-5-amino-4-imidazolecarboxamide => 1-(5'-Phosphoribosyl)-5-formamido-4-imidazolecarboxamide. 10-Formyltetrahydrofolate + 1-(5'-Phosphoribosyl)-5-amino-4-imidazolecarboxamide <=> Tetrahydrofolate + 1-(5'-Phosphoribosyl)-5-formamido-4-imidazolecarboxamide (R04560, EC 2.1.2.3). Catalysed by phosphoribosylaminoimidazolecarboxamide formyltransferase / IMP cyclohydrolase: purH (QEG98_15575).
11) 1-(5'-Phosphoribosyl)-5-formamido-4-imidazolecarboxamide <=> IMP. IMP + H2O <=> 1-(5'-Phosphoribosyl)-5-formamido-4-imidazolecarboxamide (R01127, EC 3.5.4.10). Catalysed by phosphoribosylaminoimidazolecarboxamide formyltransferase / IMP cyclohydrolase: purH.

## Further reactions
* D-Ribose 5-phosphate => 5-Phospho-alpha-D-ribose 1-diphosphate. ATP + D-Ribose 5-phosphate <=> AMP + 5-Phospho-alpha-D-ribose 1-diphosphate (R01049, EC 2.7.6.1). Catalysed by ribose-phosphate pyrophosphokinase: QEG98_27535.
* 1-(5'-Phosphoribosyl)-5-amino-4-imidazolecarboxamide <=> 5-Amino-4-imidazolecarboxyamide. 1-(5'-Phosphoribosyl)-5-amino-4-imidazolecarboxamide + Diphosphate <=> 5-Amino-4-imidazolecarboxyamide + 5-Phospho-alpha-D-ribose 1-diphosphate (R04378, EC 2.4.2.7). Catalysed by adenine phosphoribosyltransferase: QEG98_29430.
* Hypoxanthine => IMP. IMP + Diphosphate <=> Hypoxanthine + 5-Phospho-alpha-D-ribose 1-diphosphate (R01132, EC 2.4.2.8). Catalysed by hypoxanthine phosphoribosyltransferase: hpt (QEG98_27510).
* Adenine <=> Deoxyadenosine. Deoxyadenosine + Orthophosphate <=> Adenine + 2-Deoxy-D-ribose 1-phosphate (R02557, EC 2.4.2.1). Catalysed by purine-nucleoside phosphorylase: deoD.
* Deoxyadenosine => dAMP. ATP + Deoxyadenosine <=> ADP + dAMP (R02089, EC 2.7.1.76). Catalysed by deoxyadenosine/deoxycytidine kinase: QEG98_13725, QEG98_17860.
* dAMP <=> dADP. ATP + dAMP <=> ADP + dADP (R01547, EC 2.7.4.3). Catalysed by adenylate kinase: QEG98_17805.
* dAMP <=> Deoxyadenosine. dAMP + H2O <=> Deoxyadenosine + Orthophosphate (R02088, EC 3.1.3.5). Catalysed by 5'/3'-nucleotidase: surE; 5'-nucleotidase / UDP-sugar diphosphatase: QEG98_11795, QEG98_14095, QEG98_23390.
* Deoxyadenosine => Deoxyinosine. Deoxyadenosine + H2O <=> Deoxyinosine + Ammonia (R02556, EC 3.5.4.4). Catalysed by adenosine deaminase: add, QEG98_16220.
* Deoxyinosine <=> Hypoxanthine. Deoxyinosine + Orthophosphate <=> Hypoxanthine + 2-Deoxy-D-ribose 1-phosphate (R02748, EC 2.4.2.1). Catalysed by purine-nucleoside phosphorylase: deoD.
* AMP <=> Adenine. AMP + Diphosphate <=> Adenine + 5-Phospho-alpha-D-ribose 1-diphosphate (R00190, EC 2.4.2.7). Catalysed by adenine phosphoribosyltransferase: QEG98_29430.
* Adenosine <=> Adenine. Adenosine + Orthophosphate <=> Adenine + alpha-D-Ribose 1-phosphate (R01561, EC 2.4.2.1). Catalysed by purine-nucleoside phosphorylase: deoD; purine-nucleoside/S-methyl-5'-thioadenosine phosphorylase / adenosine deaminase: pgeF.
* Xanthine => Xanthosine 5'-phosphate. Xanthosine 5'-phosphate + Diphosphate <=> Xanthine + 5-Phospho-alpha-D-ribose 1-diphosphate (R02142, EC 2.4.2.8). Catalysed by hypoxanthine phosphoribosyltransferase: hpt.
* Xanthosine 5'-phosphate => Xanthosine. Xanthosine 5'-phosphate + H2O <=> Xanthosine + Orthophosphate (R02719, EC 3.1.3.5). Catalysed by 5'/3'-nucleotidase: surE; 5'-nucleotidase / UDP-sugar diphosphatase: QEG98_11795, QEG98_14095, QEG98_23390.
* Xanthosine <=> Xanthine. Xanthosine + Orthophosphate <=> Xanthine + alpha-D-Ribose 1-phosphate (R02297, EC 2.4.2.1). Catalysed by purine-nucleoside phosphorylase: deoD.
* ATP => AMP. ATP + H2O <=> AMP + Diphosphate (R00087, EC 3.6.1.9). Catalysed by nucleoside triphosphate diphosphatase: mazG (QEG98_25600).
* ATP => 3',5'-Cyclic AMP. ATP <=> 3',5'-Cyclic AMP + Diphosphate (R00089, EC 4.6.1.1). Catalysed by adenylate cyclase: QEG98_03720, QEG98_06540, QEG98_21060, QEG98_22350, QEG98_24495, QEG98_41360.
* 3',5'-Cyclic AMP => AMP. 3',5'-Cyclic AMP + H2O <=> AMP (R00191, EC 3.1.4.53). Catalysed by 3',5'-cyclic-AMP phosphodiesterase: QEG98_27825.
* Guanine => GMP. GMP + Diphosphate <=> Guanine + 5-Phospho-alpha-D-ribose 1-diphosphate (R01229, EC 2.4.2.8). Catalysed by hypoxanthine phosphoribosyltransferase: hpt.
* dGTP => dGMP. dGTP + H2O <=> dGMP + Diphosphate (R01855, EC 3.6.1.-). Catalysed by XTP/dITP diphosphohydrolase: rdgB (QEG98_10740).
* dGMP <=> Deoxyguanosine. dGMP + H2O <=> Deoxyguanosine + Orthophosphate (R01968, EC 3.1.3.5). Catalysed by 5'/3'-nucleotidase: surE; 5'-nucleotidase / UDP-sugar diphosphatase: QEG98_11795, QEG98_14095, QEG98_23390.
* dGMP <=> dGDP. ATP + dGMP <=> ADP + dGDP (R02090, EC 2.7.4.8). Catalysed by guanylate kinase: gmk.
* N6-Succino-2-amino-2'-deoxyadenylate => dZMP. N6-Succino-2-amino-2'-deoxyadenylate <=> dZMP + Fumarate (R12851, EC 4.3.2.2). Catalysed by adenylosuccinate lyase: purB.
* dZMP => dZDP. dZMP + ATP <=> dZDP + ADP (R12852, EC 2.7.4.8). Catalysed by guanylate kinase: gmk.
* dZDP => dZTP. dZDP + ATP <=> dZTP + ADP (R12853, EC 2.7.4.6). Catalysed by nucleoside-diphosphate kinase: ndk.
* Deoxyguanosine <=> Guanine. Deoxyguanosine + Orthophosphate <=> Guanine + 2-Deoxy-D-ribose 1-phosphate (R01969, EC 2.4.2.1). Catalysed by purine-nucleoside phosphorylase: deoD.
* dGTP => Deoxyguanosine. dGTP + H2O <=> Deoxyguanosine + Triphosphate (R01856, EC 3.1.5.1). Catalysed by dGTPase: dgt (QEG98_28535).
* GTP => GMP. GTP + H2O <=> GMP + Diphosphate (R00426, EC 3.6.1.9). Catalysed by nucleoside triphosphate diphosphatase: mazG.
* GTP => Guanosine 3'-diphosphate 5'-triphosphate. ATP + GTP <=> AMP + Guanosine 3'-diphosphate 5'-triphosphate (R00429, EC 2.7.6.5). Catalysed by GTP diphosphokinase / guanosine-3',5'-bis(diphosphate) 3'-diphosphatase: QEG98_17200.
* Guanosine 3'-diphosphate 5'-triphosphate <=> Guanosine 3',5'-bis(diphosphate). Guanosine 3'-diphosphate 5'-triphosphate + H2O <=> Guanosine 3',5'-bis(diphosphate) + Orthophosphate (R03409, EC 3.6.1.11, 3.6.1.40). Catalysed by exopolyphosphatase / guanosine-5'-triphosphate,3'-diphosphate pyrophosphatase: QEG98_31640, QEG98_35330.
* Guanosine 3',5'-bis(diphosphate) <=> GDP. Guanosine 3',5'-bis(diphosphate) + H2O <=> GDP + Diphosphate (R00336, EC 3.1.7.2). Catalysed by GTP diphosphokinase / guanosine-3',5'-bis(diphosphate) 3'-diphosphatase: QEG98_17200.
* GTP => 3',5'-Cyclic GMP. GTP <=> 3',5'-Cyclic GMP + Diphosphate (R00434, EC 4.6.1.1). Catalysed by adenylate cyclase: QEG98_03720, QEG98_06540, QEG98_21060, QEG98_22350, QEG98_24495, QEG98_41360.
* IDP <=> ITP. ATP + IDP <=> ADP + ITP (R00722, EC 2.7.4.6). Catalysed by nucleoside-diphosphate kinase: ndk.
* ITP => IMP. ITP + H2O <=> IMP + Diphosphate (R00720, EC 3.6.1.66). Catalysed by XTP/dITP diphosphohydrolase: rdgB; nucleoside triphosphate diphosphatase: mazG.
* ADP-ribose => D-Ribose 5-phosphate. ADP-ribose + H2O <=> AMP + D-Ribose 5-phosphate (R01054, EC 3.6.1.13, 3.6.1.-). Catalysed by ADP-ribose diphosphatase: QEG98_14100.
* alpha-D-Ribose 1-phosphate <=> D-Ribose 5-phosphate (R01057, EC 5.4.2.2). Catalysed by phosphoglucomutase: pgm (QEG98_26560); phosphomannomutase / phosphoglucomutase: QEG98_36280.
* XTP => Xanthosine 5'-phosphate. XTP + H2O <=> Xanthosine 5'-phosphate + Diphosphate (R02720, EC 3.6.1.66). Catalysed by XTP/dITP diphosphohydrolase: rdgB.
* dIDP <=> dITP. ATP + dIDP <=> ADP + dITP (R03530, EC 2.7.4.6). Catalysed by nucleoside-diphosphate kinase: ndk.
* dITP => 2'-Deoxyinosine 5'-phosphate. dITP + H2O <=> 2'-Deoxyinosine 5'-phosphate + Diphosphate (R03531, EC 3.6.1.66). Catalysed by XTP/dITP diphosphohydrolase: rdgB.
* 2',3'-Cyclic AMP => 3'-AMP. 2',3'-Cyclic AMP + H2O <=> 3'-AMP (R03537, EC 3.1.4.16). Catalysed by 2',3'-cyclic-nucleotide 2'-phosphodiesterase / 3'-nucleotidase: QEG98_29490, QEG98_35070; 2',3'-cyclic-nucleotide 2'-phosphodiesterase: QEG98_15895.
* 3'-AMP => Adenosine. 3'-AMP + H2O <=> Adenosine + Orthophosphate (R01562, EC 3.1.3.6). Catalysed by 2',3'-cyclic-nucleotide 2'-phosphodiesterase / 3'-nucleotidase: QEG98_29490, QEG98_35070; 5'/3'-nucleotidase: surE.
* 2',3'-Cyclic GMP => Guanosine 3'-phosphate. 2',3'-Cyclic GMP + H2O <=> Guanosine 3'-phosphate (R05135, EC 3.1.4.16). Catalysed by 2',3'-cyclic-nucleotide 2'-phosphodiesterase / 3'-nucleotidase: QEG98_29490, QEG98_35070; 2',3'-cyclic-nucleotide 2'-phosphodiesterase: QEG98_15895.
* Guanosine 3'-phosphate => Guanosine. Guanosine 3'-phosphate + H2O <=> Guanosine + Orthophosphate (R02148, EC 3.1.3.6). Catalysed by 2',3'-cyclic-nucleotide 2'-phosphodiesterase / 3'-nucleotidase: QEG98_29490, QEG98_35070; 5'/3'-nucleotidase: surE.
* Sulfate => Adenylyl sulfate. ATP + Sulfate <=> Diphosphate + Adenylyl sulfate (R00529, EC 2.7.7.4). Catalysed by sulfate adenylyltransferase subunit 1: QEG98_12330; sulfate adenylyltransferase subunit 2: cysD (QEG98_12345).
* Adenylyl sulfate => 3'-Phosphoadenylyl sulfate. ATP + Adenylyl sulfate <=> ADP + 3'-Phosphoadenylyl sulfate (R00509, EC 2.7.1.25). Catalysed by adenylylsulfate kinase: cysC (QEG98_18655), cysC (QEG98_21765).

The pathway described above: Purine metabolism - Myxococcus sp. MxC21-1
KEGG pathway myx00230
Class: Metabolism > Nucleotide metabolism

## Modules complete in this genome
* Adenine ribonucleotide biosynthesis, IMP => ADP,ATP (M00049)
* Guanine ribonucleotide biosynthesis, IMP => GDP,GTP (M00050)
* Deoxyribonucleotide biosynthesis, ADP/GDP/CDP/UDP => dATP/dGTP/dCTP/dUTP (M00053)
* PRPP biosynthesis, ribose-5P => PRPP (M00005)
* Guanine ribonucleotide degradation, GMP => Urate (M00959)
* Adenine ribonucleotide degradation, AMP => Urate (M00958)
